N-acetylneuraminate degradation in Anaerobacillus isosaccharinicus

Class: Amino-sugar metabolism. Proteins placed by automatic annotation (unreviewed entries).

Sub-pathway: D-fructose 6-phosphate from N-acetylneuraminate
Step 3 of 5: N-acylglucosamine-6-phosphate 2-epimerase (EC 5.1.3.9). Genes: nanE (AWH56_005730, A0A7S7LA12)
  an N-acyl-D-glucosamine 6-phosphate = an N-acyl-D-mannosamine 6-phosphate [RHEA:23932]
Step 5 of 5: glucosamine-6-phosphate deaminase (EC 3.5.99.6). Genes: nagB (AWH56_005670, A0A7S7RCM5)
  alpha-D-glucosamine 6-phosphate + H2O = beta-D-fructose 6-phosphate + NH4(+) [RHEA:12172]
